Cobalamin transport and metabolism - Octadecabacter temperatus
KEGG pathway otm04980
Organism: Octadecabacter temperatus (Prokaryotes > Bacteria > Alphaproteobacteria > Octadecabacter)
Genes are placed on KEGG's reference pathway by orthology. The organism may not use every step.
Class: Organismal Systems > Digestive system

## Interactions and regulation (reference wiring, genes placed by orthology)
  OSB_02360 [MMAB] activates Cob(II)alamin by binding.
  Cobamide coenzyme activates scpA_2.
  Cobamide coenzyme binds OSB_23230 [MMAA].
  OSB_23230 [MMAA] binds scpA_2.

## Genes
  OSB_02360: Cob(I)yrinic acid a,c-diamide adenosyltransferase [K00798; EC 2.5.1.17]
  OSB_23230: putative GTPase [K07588; EC 3.6.5.-]
  scpA_2 (OSB_22240): Methylmalonyl-CoA mutase [K01847; EC 5.4.99.2]
  acsE (OSB_15390): 5-methyltetrahydrofolate:corrinoid/iron-sulfur protein co-methyltransferase [K00548; EC 2.1.1.13]
  yitJ (OSB_17760): Bifunctional homocysteine S-methyltransferase/5,10-methylenetetrahydrofolate reductase [K00548; EC 2.1.1.13]
